AGORA2 Pseudomonas fragi NBRC 3458: Heme synthesis
Organism: Pseudomonas fragi NBRC 3458
9 reactions and 9 genes.
Reactions are grouped by the subsystem they have in other AGORA2 strains.

1. Ferrochelatase, Cytosol (FCLTc)
   Fe2+ + Protoporphyrin -> 2 H+ + Protoheme  (cytoplasm)
   Genes: PFR01S_RS11495

2. Heme O synthase (HEMEOS), EC 2.5.1.-
   Farnesyl diphosphate + H2O + Protoheme -> Heme O + Diphosphate  (cytoplasm)
   Genes: PFR01S_RS03700 or PFR01S_RS04600

3. glutamate-1-semialdehyde aminotransferase (G1SAT), EC 5.4.3.8
   L-Glutamate 1-semialdehyde <-> 5-Amino-4-oxopentanoate  (cytoplasm)
   Genes: PFR01S_RS16090

4. Porphobilinogen Synthase (PPBNGS), EC 4.2.1.24
   2 5-Amino-4-oxopentanoate -> 2 H2O + H+ + Porphobilinogen  (cytoplasm)
   Genes: PFR01S_RS19275

5. Hydroxymethylbilane Synthase (HMBS), EC 2.5.1.61, 4.3.1.8
   H2O + 4 Porphobilinogen -> Hydroxymethylbilane + 4 Ammonium  (cytoplasm)
   Genes: PFR01S_RS20365

6. Uroporphyrinogen-Iii Synthase (UPP3S), EC 4.2.1.75
   Hydroxymethylbilane -> H2O + Uroporphyrinogen III  (cytoplasm)
   Genes: PFR01S_RS20370

7. Uroporphyrinogen Decarboxylase (Uroporphyrinogen Iii) (UPPDC1), EC 4.1.1.37
   4 H+ + Uroporphyrinogen III -> 4 CO2 + Coproporphyrinogen III  (cytoplasm)
   Genes: PFR01S_RS00825

8. Coproporphyrinogen Oxidase (O2 Required) (CPPPGO), EC 1.3.3.3
   Coproporphyrinogen III + 2 H+ + O2 -> 2 CO2 + 2 H2O + Protoporphyrinogen IX  (cytoplasm)
   Genes: PFR01S_RS08585

9. uroporphyrinogen decarboxylase (uroporphyrinogen I) (UPPDC2b), EC 4.1.1.37
   UroporphyrinogenI + 4 H+ -> 4 CO2 + Coproporphyrinogen I  (cytoplasm)
   Genes: PFR01S_RS00825

Genes: PFR01S_RS08585, PFR01S_RS11495, PFR01S_RS16090, PFR01S_RS03700, PFR01S_RS04600, PFR01S_RS20365, PFR01S_RS19275, PFR01S_RS20370, PFR01S_RS00825